IMP biosynthesis via salvage pathway in Odobenus rosmarus divergens

Class: Purine metabolism. Proteins placed by automatic annotation (unreviewed entries).

Sub-pathway: IMP from AMP
Step 1 of 1: AMP deaminase (EC 3.5.4.6). Genes: AMPD3 (A0A2U3VIE4), AMPD1 (A0A2U3W0C4), AMPD2 (A0A2U3WF22)
  AMP + H2O + H(+) = IMP + NH4(+) [RHEA:14777]

Sub-pathway: IMP from hypoxanthine
Step 1 of 1: hypoxanthine phosphoribosyltransferase (EC 2.4.2.8). Genes: PRTFDC1 (A0A2U3W760)
  IMP + diphosphate = hypoxanthine + 5-phospho-alpha-D-ribose 1-diphosphate [RHEA:17973]
Step 1 of 1: hypoxanthine phosphoribosyltransferase (EC 2.4.2.8). Genes: HPRT1 (A0A2U3VZW8)
  GMP + diphosphate = guanine + 5-phospho-alpha-D-ribose 1-diphosphate [RHEA:25424]
  IMP + diphosphate = hypoxanthine + 5-phospho-alpha-D-ribose 1-diphosphate [RHEA:17973]
